A6KMP7
Organism: Rattus norvegicus (translated from human by orthology)
Evidence: text mining, prediction, high-throughput screens or automatic expansion of pathway diagrams; not curated as such by hand
Identifier: A6KMP7

Text-mined or predicted regulation:
1. Transcription factors without a cited paper, each regulates transcription of A6KMP7: A0A8I5ZMQ8 [PAZAR, DoRothEA confidence D]; Ep300 [ENCODE-distal]